RNA biosynthesis > organelle machinery > RNA polymerase activities > plastid-encoded RNA polymerase (PEP) complex > essential co-factor components > component PAP1/TAC3
Setaria viridis, MapMan bin assignment (PLAZA 5.0)

Identifier: 15.6.1.2.2.1
Parent bin: RNA biosynthesis > organelle machinery > RNA polymerase activities > plastid-encoded RNA polymerase (PEP) complex > essential co-factor components

Genes assigned to this bin (1):
- LOC117838046 (uncharacterized LOC117838046)
